One subsystem of AGORA2 Brevibacterium massiliense 5401308, a genome-scale metabolic model of Brevibacterium massiliense 5401308, version 2.01: 4 reactions and 2 genes.

1. Myo-inositol-1-phosphate isomerase, EC 5.5.1.4
   1D-myo-inositol 1-phosphate(2-) <=> D-Glucose 6-phosphate  (cytosol)
   Genes: g.25151.CDS.1825
   MetaNetX MNXR69445

2. Myo-Inositol 1-Phosphatase, EC 3.1.3.25
   H2O + 1D-myo-inositol 1-phosphate(2-) => myo-inositol + phosphate  (cytosol)
   Genes: g.25151.CDS.882
   Rhea 27673; KEGG R01185; MetaNetX MNXR101570

3. Myo-Inositol 3-Phosphatase, EC 3.1.3.25
   H2O + 1D-myo-inositol 3-phosphate(2-) => myo-inositol + phosphate  (cytosol)
   Genes: g.25151.CDS.882
   Rhea 30742; KEGG R01187; MetaNetX MNXR101574

4. Myo-Inositol 4-Phosphatase, EC 3.1.3.25
   H2O + 1D-myo-inositol 4-phosphate(2-) => myo-inositol + phosphate  (cytosol)
   Genes: g.25151.CDS.882
   Rhea 30738; KEGG R01186; MetaNetX MNXR101579

Genes: g.25151.CDS.1825, g.25151.CDS.882

Subsystem: Inositol phosphate metabolism